Tricarboxylic acid cycle in Flavisphingopyxis soli

Class: Carbohydrate metabolism. Proteins placed by automatic annotation (unreviewed entries).

Sub-pathway: isocitrate from oxaloacetate
Step 1 of 2: citrate synthase (unknown stereospecificity) (EC 2.3.3.16); citrate (Si)-synthase (EC 2.3.3.1). Genes: FSZ31_09190 (A0A5C6UAT4)
  oxaloacetate + acetyl-CoA + H2O = citrate + CoA + H(+) [RHEA:16845]
Step 2 of 2: aconitate hydratase (EC 4.2.1.3); 2-methylisocitrate dehydratase (EC 4.2.1.99). Genes: acnA (FSZ31_10590, A0A5C6U5X3)
  citrate = D-threo-isocitrate [RHEA:10336]
  (2S,3R)-3-hydroxybutane-1,2,3-tricarboxylate = 2-methyl-cis-aconitate + H2O [RHEA:17941]

Sub-pathway: succinate from succinyl-CoA (ligase route)
Step 1 of 1: succinate--CoA ligase (ADP-forming) (EC 6.2.1.5); succinate--CoA ligase (GDP-forming) (EC 6.2.1.4). Genes: sucD (FSZ31_12455, A0A5C6U7U4)
  succinate + ATP + CoA = succinyl-CoA + ADP + phosphate [RHEA:17661]
  GTP + succinate + CoA = succinyl-CoA + GDP + phosphate [RHEA:22120]
Step 1 of 1: succinate--CoA ligase (ADP-forming) (EC 6.2.1.5); succinate--CoA ligase (GDP-forming) (EC 6.2.1.4); malate--CoA ligase (EC 6.2.1.9). Genes: sucC (FSZ31_03430, A0A5C6UML7)
  succinate + ATP + CoA = succinyl-CoA + ADP + phosphate [RHEA:17661]
  GTP + succinate + CoA = succinyl-CoA + GDP + phosphate [RHEA:22120]
  (S)-malate + ATP + CoA = (S)-malyl-CoA + ADP + phosphate [RHEA:26193]

Sub-pathway: fumarate from succinate (eukaryal route)
Step 1 of 1: succinate dehydrogenase (EC 1.3.5.1). Genes: FSZ31_11490 (A0A5C6U615), FSZ31_12495 (A0A5C6U7U6)
  a quinone + succinate = fumarate + a quinol [RHEA:40523]

Sub-pathway: (S)-malate from fumarate
Step 1 of 1: fumarate hydratase (EC 4.2.1.2). Genes: fumC (FSZ31_01775, A0A5C6UR90)
  (S)-malate = fumarate + H2O [RHEA:12460]

Not placed at a step:
Other members. Genes: sdhD (FSZ31_11485, A0A5C6U5U2)
